Organism: Congregibacter litoralis KT71. Proteins placed by automatic annotation (unreviewed entries).

Member: UDP-glucose--hexose-1-phosphate uridylyltransferase (EC 2.7.7.12). Genes: KT71_12750 (A4AD87)
  alpha-D-galactose 1-phosphate + UDP-alpha-D-glucose = alpha-D-glucose 1-phosphate + UDP-alpha-D-galactose [RHEA:13989]
Member: UDP-glucose 4-epimerase (EC 5.1.3.2). Genes: KT71_18332 (A4ADJ0)
  UDP-alpha-D-glucose = UDP-alpha-D-galactose [RHEA:22168]

Pathway: galactose metabolism (carbohydrate metabolism) in Congregibacter litoralis KT71.
